Organism: Solanum lycopersicum
Source: MapMan bin assignment (PLAZA 5.0)

Genes assigned to this bin (2):
- LOC101245790 (29 kDa ribonucleoprotein A, chloroplastic)
- LOC101255645 (29 kDa ribonucleoprotein B, chloroplastic)

MapMan bin: RNA processing > organelle machinery > plastidial mRNA stabilisation > ribonucleoprotein (CP29)
Identifier: 16.11.2.1
Parent bin: RNA processing > organelle machinery > plastidial mRNA stabilisation
